Glycolysis/gluconeogenesis in Corynebacterium jeikeium Cj30184 10
Subsystem of AGORA2 Corynebacterium jeikeium Cj30184 10, a genome-scale metabolic model of Corynebacterium jeikeium Cj30184 10, version 2.01. It holds 23 reactions and 19 genes.

reaction | equation | compartment | EC | gene rule | PMID
Aldehyde Dehydrogenase (Acetaldehyde, NAD) | Acetaldehyde + H2O + NAD+ -> Acetate + 2 H+ + NADH | cytosol | 1.2.1.3, 1.2.1.5 | JQ45_RS03070 | -
Enolase | D-Glycerate 2-phosphate <-> H2O + Phosphoenolpyruvate | cytosol | 4.2.1.11 | JQ45_RS01865 | -
Pyruvate Kinase | ADP + H+ + Phosphoenolpyruvate -> ATP + Pyruvate | cytosol | 2.7.1.40 | JQ45_RS04210 | -
L-Lactate Dehydrogenase | L-lactate + NAD+ <-> H+ + NADH + Pyruvate | cytosol | 1.1.1.27 | JQ45_RS02620 or JQ45_RS07735 | -
glucose-1-phosphate adenylyltransferase | ATP + D-Glucose 1-phosphate + H+ -> ADP alpha-D-glucoside(2-) + Diphosphate | cytosol | 2.7.7.27 | unknown gene and JQ45_RS05385 | -
Hexokinase (D-Glucose:ATP) | ATP + D-glucose -> ADP + D-Glucose 6-phosphate + H+ | cytosol | 2.7.1.1, 2.7.1.2 | - | -
alpha-D-Glucose 6-phosphate ketol-isomerase | D-Glucose 6-phosphate <-> beta-D-glucose 6-phosphate | cytosol | 5.3.1.9 | JQ45_RS07405 | -
beta-D-Glucose 6-phosphate ketol-isomerase | beta-D-glucose 6-phosphate <-> D-Fructose 6-phosphate | cytosol | 5.3.1.9 | JQ45_RS07405 | -
Phosphofructokinase | ATP + D-Fructose 6-phosphate -> ADP + D-Fructose 1,6-bisphosphate + H+ | cytosol | 2.7.1.11 | JQ45_RS05260 | -
Fructose-Bisphosphate Aldolase | D-Fructose 1,6-bisphosphate <-> Dihydroxyacetone phosphate + Glyceraldehyde 3-phosphate | cytosol | 4.1.2.13 | JQ45_RS04915 | -
Triose-Phosphate Isomerase | Dihydroxyacetone phosphate <-> Glyceraldehyde 3-phosphate | cytosol | 5.3.1.1 | JQ45_RS10600 | -
Glyceraldehyde-3-Phosphate Dehydrogenase | Glyceraldehyde 3-phosphate + NAD+ + phosphate <-> 3-Phospho-D-glyceroyl phosphate + H+ + NADH | cytosol | 1.2.1.12, 1.2.1.59 | JQ45_RS10610 | -
D-Glyceraldehyde-3-phosphate:NADP+ oxidoreductase(phosphorylating) | Glyceraldehyde 3-phosphate + NADP+ + phosphate <-> 3-Phospho-D-glyceroyl phosphate + H+ + NADPH | cytosol | 1.2.1.13, 1.2.1.59 | JQ45_RS10070 | -
Phosphoglycerate Kinase | 3-Phospho-D-glycerate + ATP <-> 3-Phospho-D-glyceroyl phosphate + ADP | cytosol | 2.7.2.3 | JQ45_RS10605 | -
Fructose-Bisphosphatase | D-Fructose 1,6-bisphosphate + H2O -> D-Fructose 6-phosphate + phosphate | cytosol | 3.1.3.11 | JQ45_RS05470 | -
Glucose-6-Phosphate Isomerase | D-Glucose 6-phosphate <-> D-Fructose 6-phosphate | cytosol | 5.3.1.9 | JQ45_RS07405 | -
phosphoglucomutase | beta D-Glucose 1-phosphate <-> beta-D-glucose 6-phosphate | cytosol | 5.4.2.2 | JQ45_RS08805 | -
Phosphoglucomutase | D-Glucose 1-phosphate <-> D-Glucose 6-phosphate | cytosol | 5.4.2.2, 5.4.2.5, 5.4.2.8 | JQ45_RS07945 | -
pyruvate dehydrogenase (dihydrolipoamide dehydrogenase) | dihydrolipoamide + NAD+ -> H+ + lipoamide + NADH | cytosol | 1.8.1.4 | JQ45_RS04100 | -
Phosphoenolpyruvate Carboxykinase (GTP) | GTP + Oxaloacetate -> CO2 + GDP + Phosphoenolpyruvate | cytosol | 4.1.1.32 | JQ45_RS06305 | -
Phosphofructokinase | ATP + D-Tagatose 6-phosphate -> ADP + H+ + D-Tagatose 1,6-biphosphate | cytosol | 2.7.1.11 | JQ45_RS05260 | -
Phosphoglycerate Mutase | D-Glycerate 2-phosphate <-> 3-Phospho-D-glycerate | cytosol | 5.4.2.1, 5.4.2.11, 5.4.2.12 | JQ45_RS08725 | -
D-Glyceraldehyde:NAD+ Oxidoreductase Ec:1.2.1.3 | D-Glyceraldehyde + H2O + NAD+ <-> D-glycerate + 2 H+ + NADH | cytosol | 1.2.1.3 | JQ45_RS03070 | -